A KEGG organism pathway
Organism: Flavobacterium kingsejongi (Prokaryotes > Bacteria > Bacteroidota > Flavobacterium)
The steps and any description are KEGG's general ones. This genome's genes are matched to them by orthology.

## Interactions and regulation (reference wiring, genes placed by orthology)
* Key: -> activation, -| inhibition, => induced expression, =| repressed expression, --- binding, -+- dissociation, ..> indirect effect, -/- lost interaction, ... state change.
* FK004_00775 [penP]/FK004_15580 [penP] -| beta-Lactam antibiotics
* beta-Lactam antibiotics -| FK004_04880 [mrcA]; FK004_07730 [mrdA]; FK004_01170 [ftsI]; the complex of FK004_10830 [acrB] + FK004_03480 [acrA] group (FK004_03480 [acrA], FK004_10835 [acrA], FK004_16795 [acrA], FK004_15235 [acrA]) + FK004_01640 [tolC] group (FK004_01640 [tolC], FK004_06940 [tolC], FK004_10665 [tolC], FK004_10825 [tolC], FK004_16930 [tolC], FK004_15240 [tolC], FK004_16785 [oprM], FK004_08480 [oprM], FK004_03470 [oprM])
* beta-Lactam antibiotics -> FK004_07325 [blaR1]/FK004_15215 [blaR1]/FK004_11810 [blaR1]
* FK004_07325 [blaR1]/FK004_15215 [blaR1]/FK004_11810 [blaR1] -| FK004_07330 [blaI]/FK004_11815 [blaI]/FK004_15220 [blaI]
* FK004_07330 [blaI]/FK004_11815 [blaI]/FK004_15220 [blaI] =| FK004_00775 [penP]/FK004_15580 [penP]

## Genes
* FK004_07325: hypothetical protein [K02172]
* FK004_15215: hypothetical protein [K02172]
* FK004_11810: hypothetical protein [K02172]
* FK004_07330: penicillinase repressor [K02171]
* FK004_11815: transcriptional regulator [K02171]
* FK004_15220: transcriptional regulator [K02171]
* FK004_00775: hypothetical protein [K17836; EC 3.5.2.6]
* FK004_15580: hypothetical protein [K17836; EC 3.5.2.6]
* FK004_03480: hypothetical protein [K03585]
* FK004_10835: efflux transporter periplasmic adaptor subunit [K03585]
* FK004_16795: efflux transporter periplasmic adaptor subunit [K03585]
* FK004_15235: efflux transporter periplasmic adaptor subunit [K03585]
* FK004_10830: acriflavin resistance protein [K18138]
* FK004_16785: RND transporter [K18139]
* FK004_08480: hypothetical protein [K18139]
* FK004_03470: hypothetical protein [K18139]
* FK004_01640: transporter [K12340]
* FK004_06940: hypothetical protein [K12340]
* FK004_10665: hypothetical protein [K12340]
* FK004_10825: transporter [K12340]
* FK004_16930: transporter [K12340]
* FK004_15240: transporter [K12340]
* FK004_04880: penicillin-binding protein [K05366; EC 2.4.99.28, 3.4.16.4]
* FK004_07730: penicillin-binding protein 2 [K05515; EC 3.4.16.4]
* FK004_01170: penicillin-binding protein [K03587; EC 3.4.16.4]

Name of this pathway: beta-Lactam resistance - Flavobacterium kingsejongi
KEGG pathway fki01501
Class: Human Diseases > Drug resistance: antimicrobial

The beta-lactam antibiotics are the most widely used group of antibiotics, which exert their effect by interfering with the structural crosslinking of peptidoglycans in bacterial cell walls. Over the past decades, a rapid increase in the number of beta-lactam-resistant clinical isolates is observed. Bacterial resistance to beta-lactam antibiotics can be achieved by any of the following strategies: producing inactivating enzymes called beta-lactamases, altering the beta-lactam targets of penicillin-binding proteins (PBPs), reducing transport of beta-lactams into the periplasmic space via changes in porins, and using the mechanisms for exclusion of beta-lactams by way of efflux pumps. Resistance may result from intrinsic properties of organisms, through gene mutations, and through plasmid- and transposon-specified genes.

## Modules complete in this genome
* beta-Lactam resistance, Bla system (M00627)
